Acetyl-CoA biosynthesis in Evansella cellulosilytica DSM 2522

Class: Metabolic intermediate biosynthesis. Proteins placed by automatic annotation (unreviewed entries).

Sub-pathway: acetyl-CoA from acetate
Step 1 of 2: acetate kinase (EC 2.7.2.1). Genes: ackA (Bcell_3245, E6U141)
  acetate + ATP = acetyl phosphate + ADP [RHEA:11352]
